MDP0000618650 targets
Malus domestica, PlantRegMap

Method: promoter scan with the factor's binding motif, no further support

Genes with the motif in their promoter (952):
MDP0000138742 MDP0000285484 MDP0000234270 MDP0000585053 MDP0000290601 MDP0000281632 MDP0000233708 MDP0000142308 MDP0000175370 MDP0000167758 MDP0000236618 MDP0000574158 MDP0000265555 MDP0000716794 MDP0000897124 MDP0000358857 MDP0000205490 MDP0000264715 MDP0000307566 MDP0000232384 MDP0000265345 MDP0000525641 MDP0000069348 MDP0000235031 MDP0000124150
MDP0000192586 MDP0000223199 MDP0000220468 MDP0000776092 MDP0000946670 MDP0000234385 MDP0000136671 MDP0000453797 MDP0000156088 MDP0000419552 MDP0000150794 MDP0000559950 MDP0000131486 MDP0000699611 MDP0000765473 MDP0000155324 MDP0000852706 MDP0000693765 MDP0000250782 MDP0000229238 MDP0000520097 MDP0000420442 MDP0000190093 MDP0000365495 MDP0000133045
MDP0000250126 MDP0000225231 MDP0000354103 MDP0000493374 MDP0000248203 MDP0000268453 MDP0000932789 MDP0000257662 MDP0000247781 MDP0000905103 MDP0000352053 MDP0000300201 MDP0000302847 MDP0000585677 MDP0000284559 MDP0000127232 MDP0000135806 MDP0000182943 MDP0000351017 MDP0000120172 MDP0000718689 MDP0000420164 MDP0000742981 MDP0000319405 MDP0000200419
MDP0000631393 MDP0000308979 MDP0000577831 MDP0000699607 MDP0000197936 MDP0000255705 MDP0000269897 MDP0000312211 MDP0000765932 MDP0000559191 MDP0000223446 MDP0000270930 MDP0000267261 MDP0000165292 MDP0000840868 MDP0000949534 MDP0000178684 MDP0000403796 MDP0000303605 MDP0000678891 MDP0000231812 MDP0000238949 MDP0000206093 MDP0000121523 MDP0000319310
MDP0000313362 MDP0000652524 MDP0000297900 MDP0000140394 MDP0000774728 MDP0000312415 MDP0000549056 MDP0000541640 MDP0000663024 MDP0000430545 MDP0000372258 MDP0000170508 MDP0000215085 MDP0000128949 MDP0000940768 MDP0000245621 MDP0000312246 MDP0000128632 MDP0000680156 MDP0000303485 MDP0000153227 MDP0000237587 MDP0000233448 MDP0000747046 MDP0000493602
MDP0000185293 MDP0000165706 MDP0000312097 MDP0000320533 MDP0000018128 MDP0000743866 MDP0000139755 MDP0000139530 MDP0000140162 MDP0000272502 MDP0000905135 MDP0000449758 MDP0000435964 MDP0000304140 MDP0000180376 MDP0000909091 MDP0000124454 MDP0000188857 MDP0000090281 MDP0000215351 MDP0000917315 MDP0000200927 MDP0000145045 MDP0000352686 MDP0000639570
MDP0000313504 MDP0000169910 MDP0000135427 MDP0000218000 MDP0000220007 MDP0000434028 MDP0000152165 MDP0000248690 MDP0000133245 MDP0000149068 MDP0000297511 MDP0000273795 MDP0000436968 MDP0000212765 MDP0000703915 MDP0000337442 MDP0000157293 MDP0000487255 MDP0000878449 MDP0000344312 MDP0000648669 MDP0000190008 MDP0000321771 MDP0000644450 MDP0000137179
MDP0000757564 MDP0000264118 MDP0000202230 MDP0000836948 MDP0000939408 MDP0000914023 MDP0000188968 MDP0000830051 MDP0000162031 MDP0000150144 MDP0000858290 MDP0000907178 MDP0000281591 MDP0000207922 MDP0000286363 MDP0000270267 MDP0000230674 MDP0000280339 MDP0000251432 MDP0000046192 MDP0000470429 MDP0000306578 MDP0000873928 MDP0000419660 MDP0000706741
MDP0000166124 MDP0000777008 MDP0000240289 MDP0000360253 MDP0000139971 MDP0000607206 MDP0000304783 MDP0000275533 MDP0000274633 MDP0000557414 MDP0000298345 MDP0000281846 MDP0000230224 MDP0000139165 MDP0000186092 MDP0000843569 MDP0000213296 MDP0000904445 MDP0000176491 MDP0000145677 MDP0000567775 MDP0000250967 MDP0000157312 MDP0000135598 MDP0000494715
MDP0000353998 MDP0000607415 MDP0000190868 MDP0000162310 MDP0000331969 MDP0000351024 MDP0000266034 MDP0000350599 MDP0000095013 MDP0000606257 MDP0000273521 MDP0000133537 MDP0000203042 MDP0000235103 MDP0000145903 MDP0000256927 MDP0000307853 MDP0000322575 MDP0000358962 MDP0000269358 MDP0000286910 MDP0000303722 MDP0000285839 MDP0000540033 MDP0000910069
MDP0000541588 MDP0000198172 MDP0000359313 MDP0000274988 MDP0000256187 MDP0000759534 MDP0000283613 MDP0000312842 MDP0000172127 MDP0000336750 MDP0000638465 MDP0000317300 MDP0000146787 MDP0000675528 MDP0000177144 MDP0000310016 MDP0000755653 MDP0000197096 MDP0000709381 MDP0000125171 MDP0000374420 MDP0000914438 MDP0000334387 MDP0000229907 MDP0000208167
MDP0000213603 MDP0000230088 MDP0000464800 MDP0000284910 MDP0000211202 MDP0000149322 MDP0000421946 MDP0000503107 MDP0000267783 MDP0000907752 MDP0000312690 MDP0000306827 MDP0000497016 MDP0000349570 MDP0000277781 MDP0000206991 MDP0000647505 MDP0000278157 MDP0000268567 MDP0000269740 MDP0000033458 MDP0000189570 MDP0000178329 MDP0000846004 MDP0000257852
MDP0000224810 MDP0000803873 MDP0000165836 MDP0000121700 MDP0000314578 MDP0000260975 MDP0000280819 MDP0000282574 MDP0000201325 MDP0000489043 MDP0000264134 MDP0000675070 MDP0000123328 MDP0000932563 MDP0000948924 MDP0000128252 MDP0000773526 MDP0000265366 MDP0000354366 MDP0000913703 MDP0000843743 MDP0000783818 MDP0000206198 MDP0000125401 MDP0000284794
MDP0000798204 MDP0000170501 MDP0000179037 MDP0000910561 MDP0000185176 MDP0000173299 MDP0000279516 MDP0000231819 MDP0000260453 MDP0000359964 MDP0000355396 MDP0000302827 MDP0000549668 MDP0000211684 MDP0000262482 MDP0000646431 MDP0000235301 MDP0000747225 MDP0000281270 MDP0000619925 MDP0000181779 MDP0000226826 MDP0000184663 MDP0000384250 MDP0000164158
MDP0000896238 MDP0000520421 MDP0000655872 MDP0000142084 MDP0000760802 MDP0000206503 MDP0000311319 MDP0000282414 MDP0000844941 MDP0000226276 MDP0000346924 MDP0000213421 MDP0000213374 MDP0000179744 MDP0000196837 MDP0000747281 MDP0000701129 MDP0000283840 MDP0000157231 MDP0000143873 MDP0000822558 MDP0000321637 MDP0000308027 MDP0000785566 MDP0000260672
MDP0000305808 MDP0000266652 MDP0000778268 MDP0000280508 MDP0000316360 MDP0000305677 MDP0000319263 MDP0000183204 MDP0000202270 MDP0000920793 MDP0000322034 MDP0000656641 MDP0000149254 MDP0000298575 MDP0000219655 MDP0000141758 MDP0000128119 MDP0000286467 MDP0000332129 MDP0000322590 MDP0000229869 MDP0000706506 MDP0000356958 MDP0000230529 MDP0000423329
MDP0000668551 MDP0000232628 MDP0000295543 MDP0000467030 MDP0000197297 MDP0000230718 MDP0000175794 MDP0000846874 MDP0000243475 MDP0000238184 MDP0000270499 MDP0000141814 MDP0000269031 MDP0000811246 MDP0000172149 MDP0000756767 MDP0000169813 MDP0000323817 MDP0000795789 MDP0000137501 MDP0000218292 MDP0000204597 MDP0000232884 MDP0000198108 MDP0000299566
MDP0000371493 MDP0000821241 MDP0000499186 MDP0000290746 MDP0000710349 MDP0000222134 MDP0000692406 MDP0000306332 MDP0000249846 MDP0000314474 MDP0000438009 MDP0000168871 MDP0000166425 MDP0000892795 MDP0000187628 MDP0000350910 MDP0000291386 MDP0000333294 MDP0000464809 MDP0000375076 MDP0000272783 MDP0000355395 MDP0000177256 MDP0000202670 MDP0000156410
MDP0000166168 MDP0000295655 MDP0000214252 MDP0000124187 MDP0000302745 MDP0000200590 MDP0000214971 MDP0000207964 MDP0000211971 MDP0000198092 MDP0000253572 MDP0000143989 MDP0000389097 MDP0000141863 MDP0000312896 MDP0000270929 MDP0000194793 MDP0000292286 MDP0000267283 MDP0000146690 MDP0000252047 MDP0000712184 MDP0000843310 MDP0000123061 MDP0000232154
MDP0000446928 MDP0000228919 MDP0000139028 MDP0000236962 MDP0000268577 MDP0000255898 MDP0000259073 MDP0000238522 MDP0000184706 MDP0000314575 MDP0000245605 MDP0000175443 MDP0000227270 MDP0000200611 MDP0000238674 MDP0000736852 MDP0000923290 MDP0000437276 MDP0000830958 MDP0000531275 MDP0000427722 MDP0000323095 MDP0000279131 MDP0000617459 MDP0000667422
MDP0000237117 MDP0000199998 MDP0000200646 MDP0000160248 MDP0000232591 MDP0000354047 MDP0000435722 MDP0000267886 MDP0000179804 MDP0000245102 MDP0000454854 MDP0000946260 MDP0000479020 MDP0000656961 MDP0000345605 MDP0000939744 MDP0000296432 MDP0000248643 MDP0000158766 MDP0000284363 MDP0000233467 MDP0000122571 MDP0000138292 MDP0000200696 MDP0000215831
MDP0000238718 MDP0000212651 MDP0000290090 MDP0000487572 MDP0000882199 MDP0000127517 MDP0000173283 MDP0000671766 MDP0000923330 MDP0000319596 MDP0000557785 MDP0000176288 MDP0000666968 MDP0000402806 MDP0000458350 MDP0000177828 MDP0000250804 MDP0000201006 MDP0000237125 MDP0000626149 MDP0000162939 MDP0000902050 MDP0000132703 MDP0000216060 MDP0000137733
MDP0000712623 MDP0000680670 MDP0000210114 MDP0000319225 MDP0000159532 MDP0000738653 MDP0000441962 MDP0000151618 MDP0000144421 MDP0000261440 MDP0000278332 MDP0000194473 MDP0000463758 MDP0000195491 MDP0000293674 MDP0000309861 MDP0000269158 MDP0000255806 MDP0000335925 MDP0000275751 MDP0000232743 MDP0000525093 MDP0000146786 MDP0000201011 MDP0000298528
MDP0000320017 MDP0000247901 MDP0000193777 MDP0000854166 MDP0000627103 MDP0000305441 MDP0000177871 MDP0000152433 MDP0000161397 MDP0000331069 MDP0000311788 MDP0000274156 MDP0000189718 MDP0000169050 MDP0000309068 MDP0000258977 MDP0000711935 MDP0000200391 MDP0000195743 MDP0000122785 MDP0000864511 MDP0000233724 MDP0000455180 MDP0000174734 MDP0000563579
MDP0000206489 MDP0000131104 MDP0000190173 MDP0000191906 MDP0000209236 MDP0000368468 MDP0000238213 MDP0000305623 MDP0000221634 MDP0000164967 MDP0000647619 MDP0000290571 MDP0000727570 MDP0000547690 MDP0000357005 MDP0000186640 MDP0000714555 MDP0000240913 MDP0000140993 MDP0000141416 MDP0000163465 MDP0000245024 MDP0000303924 MDP0000213080 MDP0000327541
MDP0000195090 MDP0000929798 MDP0000302183 MDP0000532630 MDP0000178935 MDP0000750292 MDP0000149100 MDP0000307907 MDP0000704594 MDP0000285282 MDP0000582245 MDP0000240094 MDP0000648218 MDP0000236259 MDP0000256194 MDP0000301638 MDP0000202475 MDP0000241557 MDP0000582469 MDP0000138872 MDP0000331463 MDP0000915744 MDP0000523602 MDP0000346449 MDP0000269632
MDP0000157946 MDP0000203847 MDP0000687154 MDP0000270785 MDP0000025650 MDP0000261805 MDP0000883242 MDP0000255901 MDP0000446783 MDP0000156226 MDP0000225047 MDP0000277290 MDP0000843015 MDP0000218595 MDP0000163335 MDP0000871080 MDP0000188700 MDP0000822913 MDP0000936198 MDP0000136459 MDP0000758050 MDP0000142786 MDP0000227943 MDP0000122913 MDP0000687155
MDP0000449108 MDP0000763924 MDP0000205111 MDP0000451781 MDP0000249802 MDP0000236215 MDP0000127117 MDP0000166316 MDP0000278254 MDP0000857322 MDP0000121975 MDP0000573939 MDP0000449588 MDP0000147858 MDP0000924696 MDP0000157525 MDP0000186452 MDP0000682817 MDP0000250081 MDP0000275090 MDP0000338770 MDP0000325693 MDP0000215084 MDP0000001024 MDP0000703914
MDP0000136776 MDP0000243247 MDP0000874759 MDP0000231567 MDP0000159559 MDP0000868063 MDP0000862371 MDP0000303241 MDP0000264409 MDP0000155809 MDP0000282177 MDP0000774112 MDP0000223683 MDP0000345461 MDP0000238035 MDP0000203662 MDP0000756994 MDP0000310779 MDP0000252347 MDP0000639836 MDP0000679161 MDP0000165503 MDP0000212562 MDP0000148472 MDP0000202436
MDP0000203250 MDP0000243428 MDP0000407152 MDP0000155074 MDP0000544509 MDP0000433188 MDP0000216180 MDP0000224397 MDP0000186509 MDP0000652278 MDP0000196009 MDP0000603291 MDP0000262687 MDP0000270932 MDP0000135637 MDP0000147362 MDP0000170216 MDP0000150140 MDP0000316680 MDP0000158799 MDP0000288837 MDP0000502306 MDP0000009803 MDP0000153450 MDP0000922228
MDP0000192997 MDP0000317667 MDP0000662428 MDP0000196514 MDP0000353911 MDP0000750612 MDP0000146806 MDP0000220454 MDP0000306381 MDP0000248300 MDP0000225556 MDP0000199255 MDP0000221409 MDP0000172133 MDP0000223885 MDP0000230225 MDP0000601071 MDP0000243738 MDP0000319404 MDP0000337954 MDP0000863147 MDP0000358014 MDP0000168407 MDP0000212365 MDP0000257382
MDP0000218191 MDP0000147468 MDP0000188899 MDP0000320758 MDP0000617016 MDP0000809291 MDP0000283399 MDP0000946413 MDP0000212886 MDP0000293596 MDP0000286130 MDP0000261706 MDP0000170867 MDP0000834768 MDP0000364253 MDP0000149162 MDP0000204822 MDP0000567702 MDP0000147702 MDP0000209651 MDP0000196018 MDP0000164192 MDP0000311156 MDP0000763059 MDP0000310803
MDP0000663829 MDP0000267606 MDP0000648495 MDP0000862310 MDP0000206454 MDP0000908969 MDP0000119812 MDP0000675952 MDP0000132078 MDP0000172454 MDP0000668260 MDP0000238295 MDP0000249098 MDP0000133636 MDP0000247551 MDP0000182000 MDP0000336749 MDP0000525211 MDP0000144766 MDP0000204624 MDP0000224600 MDP0000134734 MDP0000308144 MDP0000312936 MDP0000064909
MDP0000537191 MDP0000203172 MDP0000281098 MDP0000343055 MDP0000258693 MDP0000319851 MDP0000205346 MDP0000274304 MDP0000581832 MDP0000307605 MDP0000323425 MDP0000804928 MDP0000279951 MDP0000200812 MDP0000580309 MDP0000193793 MDP0000242789 MDP0000704348 MDP0000188297 MDP0000162204 MDP0000262939 MDP0000903511 MDP0000157647 MDP0000740657 MDP0000380643
MDP0000573835 MDP0000257330 MDP0000691718 MDP0000592944 MDP0000254363 MDP0000152364 MDP0000232929 MDP0000315837 MDP0000845901 MDP0000601072 MDP0000270931 MDP0000262661 MDP0000528470 MDP0000676886 MDP0000292349 MDP0000935671 MDP0000147009 MDP0000482092 MDP0000906336 MDP0000292285 MDP0000315920 MDP0000766240 MDP0000319715 MDP0000238300 MDP0000211169
MDP0000203958 MDP0000357069 MDP0000931842 MDP0000129674 MDP0000294559 MDP0000164159 MDP0000125820 MDP0000199228 MDP0000250308 MDP0000180868 MDP0000163783 MDP0000549178 MDP0000310700 MDP0000144150 MDP0000378862 MDP0000157857 MDP0000320845 MDP0000825115 MDP0000328320 MDP0000294774 MDP0000311798 MDP0000319171 MDP0000285032 MDP0000248942 MDP0000936450
MDP0000229072 MDP0000800086 MDP0000186636 MDP0000940110 MDP0000334394 MDP0000246170 MDP0000228367 MDP0000138898 MDP0000296577 MDP0000235236 MDP0000298559 MDP0000220565 MDP0000333935 MDP0000816046 MDP0000189694 MDP0000202704 MDP0000537798 MDP0000247715 MDP0000410003 MDP0000237989 MDP0000191360 MDP0000215472 MDP0000154928 MDP0000135634 MDP0000164522
MDP0000020317 MDP0000245723 MDP0000139386 MDP0000135563 MDP0000256464 MDP0000194113 MDP0000313559 MDP0000404594 MDP0000626142 MDP0000160062 MDP0000287796 MDP0000228366 MDP0000271291 MDP0000360146 MDP0000210768 MDP0000261726 MDP0000312509 MDP0000174771 MDP0000136922 MDP0000177322 MDP0000370361 MDP0000392106 MDP0000286315 MDP0000277131 MDP0000608720
MDP0000358831 MDP0000299000
